Organism: Palleronia LCG004, genome GCF_032931615.1 (Alphaproteobacteria); 1 of 3 orthologous groups of one pathway present.

- ThrC, Threonine synthase (COG0498; EC 4.2.3.1): RVY76_RS06800 (WP_317376627.1, 424 aa), RVY76_RS11580 (WP_317374188.1, 459 aa)
Not found in this genome: ThrB (COG0083), SrkA (COG2334)

Pathway or system: Threonine biosynthesis.
